# Proteasome - Kwoniella pini
KEGG pathway kpin03050
Organism: Kwoniella pini (Eukaryotes > Fungi > Basidiomycetes > Tremellomycetes)
Projected from a reference pathway through KEGG orthologs, so not all of it need apply to this organism.
Class: Genetic Information Processing > Folding, sorting and degradation

The proteasome is a protein-destroying apparatus involved in many essential cellular functions, such as regulation of cell cycle, cell differentiation, signal transduction pathways, antigen processing for appropriate immune responses, stress signaling, inflammatory responses, and apoptosis. It is capable of degrading a variety of cellular proteins in a rapid and timely fashion and most substrate proteins are modified by ubiquitin before their degradation by the proteasome. The proteasome is a large protein complex consisting of a proteolytic core called the 20S particle and ancillary factors that regulate its activity in various ways. The most common form is the 26S proteasome containing one 20S core particle and two 19S regulatory particles that enable the proteasome to degrade ubiquitinated proteins by an ATP-dependent mechanism. Another form is the immunoproteasome containing two 11S regulatory particles, PA28 alpha and PA28 beta, which are induced by interferon gamma under the conditions of intensified immune response. Other regulatory particles include PA28 gamma and PA200. Although PA28 gamma also belongs to a family of activators of the 20S proteasome, it is localized within the nucleus and forms a homoheptamer. PA28 gamma has been implicated in the regulation of cell cycle progression and apoptosis. PA200 has been identified as a large nuclear protein that stimulates proteasomal hydrolysis of peptides.

Genes:
  I206_104337 (30172454): (RefSeq) uncharacterized protein [K03033]
  I206_104035 (30172759): (RefSeq) uncharacterized protein [K06693]
  I206_104742 (30170649): (RefSeq) uncharacterized protein [K03035]
  I206_101564 (30174835): (RefSeq) uncharacterized protein [K03036]
  I206_100761 (30168935): (RefSeq) uncharacterized protein [K03037]
  I206_105770 (30172959): (RefSeq) uncharacterized protein [K03038]
  I206_103190 (30170175): (RefSeq) uncharacterized protein [K03039]
  I206_104167 (30172627): (RefSeq) uncharacterized protein [K03030]
  I206_103466 (30169900): (RefSeq) uncharacterized protein [K03031]
  I206_104975 (30170883): (RefSeq) uncharacterized protein [K10881]
  I206_101214 (30168478): (RefSeq) uncharacterized protein [K03029]
  I206_101824 (30175455): (RefSeq) uncharacterized protein [K03028]
  I206_106764 (30175717): (RefSeq) uncharacterized protein [K03032]
  I206_107499 (30174196): (RefSeq) uncharacterized protein [K06691]
  I206_107635 (30174339): (RefSeq) 26S protease regulatory subunit 7 [K03061]
  I206_105474 (30171991): (RefSeq) uncharacterized protein [K03062]
  I206_101916 (30175362): (RefSeq) 26S protease regulatory subunit 8 [K03066]
  I206_102164 (30175110): (RefSeq) 26S protease regulatory subunit 10B [K03064]
  I206_100393 (30169300): (RefSeq) 26S protease regulatory subunit 6A-B [K03065]
  I206_103277 (30170086): (RefSeq) 26S protease regulatory subunit 6B [K03063]
  I206_106969 (30173858): (RefSeq) uncharacterized protein [K06699]
  I206_103153 (30170211): (RefSeq) uncharacterized protein [K02730; EC 3.4.25.1]
  I206_103133 (30170232): (RefSeq) uncharacterized protein [K02726; EC 3.4.25.1]
  I206_107021 (30173805): (RefSeq) uncharacterized protein [K02728; EC 3.4.25.1]
  I206_104540 (30170441): (RefSeq) uncharacterized protein [K02731; EC 3.4.25.1]
  I206_102834 (30171556): (RefSeq) uncharacterized protein [K02729; EC 3.4.25.1]
  I206_103071 (30170294): (RefSeq) uncharacterized protein [K02725; EC 3.4.25.1]
  I206_101034 (30168661): (RefSeq) uncharacterized protein [K02727; EC 3.4.25.1]
  I206_103377 (30169987): (RefSeq) uncharacterized protein [K02738; EC 3.4.25.1]
  I206_100156 (30169541): (RefSeq) uncharacterized protein [K02739; EC 3.4.25.1]
  I206_104066 (30172727): (RefSeq) uncharacterized protein [K02735; EC 3.4.25.1]
  I206_100265 (30169429): (RefSeq) uncharacterized protein [K02734; EC 3.4.25.1]
  I206_107024 (30173802): (RefSeq) uncharacterized protein [K02737; EC 3.4.25.1]
  I206_106878 (30173945): (RefSeq) uncharacterized protein [K02732; EC 3.4.25.1]
  I206_100935 (30168760): (RefSeq) uncharacterized protein [K02736; EC 3.4.25.1]
  I206_104901 (30170810): (RefSeq) uncharacterized protein [K11599]
